Organism: Brassica rapa
Source: MapMan bin assignment (PLAZA 5.0)

Genes assigned to this bin (4):
BraA01t01629Z, BraA08t34061Z, BraA03t10881Z, BraA05t19119Z

MapMan bin: RNA processing > pre-mRNA splicing > spliceosome-associated non-snRNP factor activities > splicing factor (RS31/40/41)
Identifier: 16.2.6.3
Parent bin: RNA processing > pre-mRNA splicing > spliceosome-associated non-snRNP factor activities
